Organism: Citrullus lanatus subsp. vulgaris cv. Charleston Gray
Source: WatermelonCyc enzyme list, placed on PMN pathways by enzyme name (computationally predicted pathway/genome database)

Reaction steps:
1. phytate + H2O => D-myo-inositol (1,2,3,5,6) pentakisphosphate + phosphate (EC 3.1.3.26)
   enzyme: myo-inositol-hexakisphosphate 4-phosphohydrolase, encoded by CLCG06G007850
2. D-myo-inositol (1,2,3,5,6) pentakisphosphate + H2O => D-myo-inositol (1,2,3,6) tetrakisphosphate + phosphate
   no enzyme is linked to this step in the database
3. D-myo-inositol (1,2,3,6) tetrakisphosphate + H2O => D-myo-inositol (1,2,3) trisphosphate + phosphate
   no enzyme is linked to this step in the database
4. D-myo-inositol (1,2,3) trisphosphate + H2O => D-myo-inositol (1,2) bisphosphate + phosphate (EC 3.1.3.62)
   no enzyme is linked to this step in the database
5. D-myo-inositol (1,2,3,6) tetrakisphosphate + H2O => D-myo-inositol (1,2,6) trisphosphate + phosphate
   no enzyme is linked to this step in the database
   follows step 2
6. phytate + H2O => D-myo-inositol (1,2,4,5,6)-pentakisphosphate + phosphate (EC 3.1.3.8)
   enzyme: 3-phytase, encoded by CLCG07G004500
7. D-myo-inositol (1,2,4,5,6)-pentakisphosphate + H2O => D-myo-inositol (1,2,5,6) tetrakisphosphate + phosphate
   no enzyme is linked to this step in the database
8. D-myo-inositol (1,2,3,5,6) pentakisphosphate + H2O => D-myo-inositol (1,2,5,6) tetrakisphosphate + phosphate
   no enzyme is linked to this step in the database
   follows step 1
9. D-myo-inositol (1,2,5,6) tetrakisphosphate + H2O => D-myo-inositol (1,2,6) trisphosphate + phosphate
   no enzyme is linked to this step in the database
   follows step 7
10. D-myo-inositol (1,2,6) trisphosphate + H2O => D-myo-inositol (1,2) bisphosphate + phosphate
   no enzyme is linked to this step in the database
   follows step 5
11. D-myo-inositol (1,2) bisphosphate + H2O => 1D-myo-inositol 1-monophosphate + phosphate (EC 3.1.3)
   no enzyme is linked to this step in the database
   follows step 4
12. H2O + 1D-myo-inositol 1-monophosphate => myo-inositol + phosphate (EC 3.1.3.25)
   no enzyme is linked to this step in the database
13. D-myo-inositol (1,2) bisphosphate + H2O => 1D-myo-inositol 2-monophosphate + phosphate (EC 3.1.3.62)
   no enzyme is linked to this step in the database
   follows step 4, 10
14. 1D-myo-inositol 2-monophosphate + H2O => myo-inositol + phosphate (EC 3.1.3.25)
   no enzyme is linked to this step in the database

Genes (2): CLCG06G007850, CLCG07G004500

Pathway name: phytate degradation I

Identifier: PWY-4702
Pathway class: Phytate Degradation
Evidence in the reference record: experimental
References: PMID 10879469, 12405789

Summary (from the reference record of this pathway):
General Information: Phytate (phytic acid) is the most abundant myo-inositol phosphate (hexakisphosphate) in plant cells. Phytate serves as a storage form of myo-inositol, phosphate and mineral nutrients for utilization during seed germination and seedling growth. It is deposited within single-membrane storage organelles referred to as protein bodies and is usually present as mixed complexes with minerals (K+, Mg2+, Ca2+, Fe2+, Zn2+) known as phytin [PMID 11590064, 8744268]. Up to 80% of the total seed phosphorus is stored in phytin [PMID 15700415]. Although phytate is found in large quantities in seeds, it is also present in other plant tissues and organs such as pollen, roots, tuber and turions (for review see [PMID 14568069]). The potential of phytate to form very stable complexes with mineral and proteins confers upon this molecule its notorious antinutritional properties. Humans and monogastric animals lack the hydrolytic phytases in their digestive tract. Therefore, the high concentrations of phytate in food grains and its ability to chelate mineral cations compromise mineral absorption. Undigested phytate in animal waste also contributes to eutrophication and environmental phosphorus pollution [PMID 11590064, 11906835]. The degradation of phytate is achieved by a group of enzymes called phytases which have been mostly studied in microorganisms and plants. Phytases belong to a special class of phosphomonoesterases and are capable of initiating the stepwise release of phosphate from phytate. Phytases are used to reduce the level of phosphate pollution in areas of intensive animal production. Addition of adequate amounts of microbial phytases in animal feed improves the utilization of phosphate from phytate, allowing for a reduction in inorganic phosphate supplementation in the diets for simple-stomached animals. As a result, the fecal phosphate excretion of these animals may be reduced by up to 50%. Finally, phytases can improve the nutritional value of plant-based foods (especially grains) by increasing the availability of the minerals chelated in phytin. This Pathway in Plants: The degradation of phytate into myo-inositol phosphate intermediates and, finally, myo-inositol, is performed by phytases which catalyze the removal of all the phosphate residues of the phytate molecule in a sequential order. Each myo-inositol intermediate is released from the enzyme and may become a substrate for further hydrolysis [PMID 12405789]. To date two main types of phytases have been described: 3-phytases (myo-inositol hexakisphosphate 3-phosphorylase, EC 3.1.3.8) and 4-phytases (myo-inositol hexakisphosphate 6-phosphorylase, EC 3.1.3.26), which lead to the production of Ins(1,2,4,5,6)P5 and Ins(1,2,3,5,6)P5, respectively, from phytate. The main phytate degradation route elucidated in legumes, cereals, Saccharomyces cerevisiae and Pseudomonas, then, goes from the conversion of either of these two compounds to Ins(1,2,5,6)P4, Ins(1,2,6)P3 and Ins(1,2)P2 [PMID 12405789]. A minor route proceeds through the dephosphorylation of Ins(1,2,3,5,6)P5 to Ins(1,2,3,6)P4. This minor branch results from lesser activities from the same enzymes involved in the catalysis of the reaction of the main branch, rather than that of the activity of a different set of enzymes [PMID 12405789, 10879469]. Note on Inositol Phosphates: Inositol phosphates containing the (1,2,3)-trisphosphate cluster are iron-binding antioxidants [PMID 9034232], and Ins(1,2,3,6)P4 has a structure that is moderately effective in opening calcium channels [PMID 9160166, 8141257]. In addition, Ins(1,2,6)P3 has anti-inflammatory and antisecretory properties.
